Alcoholism - Myotis yumanensis (Yuma myotis)
KEGG pathway myum05034
Organism: Myotis yumanensis (Yuma myotis) (Eukaryotes > Animals > Mammals > Chiroptera)
Derived from the reference map by orthology, which does not show that the pathway is active here.
Class: Human Diseases > Substance dependence

[Interactions and regulation (reference wiring, genes placed by orthology)]
  Ethanol inhibits GRIN1 group (GRIN1, GRIN2A, GRIN2B, GRIN2C, GRIN2D, GRIN3A, GRIN3B).
  HDAC1 group (HDAC1, HDAC2, HDAC3, HDAC5, HDAC4, HDAC7, HDAC8, HDAC9, HDAC10, HDAC11, 138992901 [HDAC1_2]) binds the complex of 138995490 [H2A] + H2BC3 group (H2BC3, 138995455 [H2B], 138995514 [H2B], 138995721 [H2B], 138995722 [H2B], 138996425 [H2B], 138996429 [H2B], 139008441 [H2B]).
  Dopamine activates DRD2 and DRD1.
  DRD2 activates GNAI2 group (GNAI2, GNAI3, GNAI1, GNAO1, GNB1, GNB2, GNB5, GNG3, GNG4, GNG7, GNG8, GNG10, GNG12, GNG14, GNG13, GNGT2, 139002173 [GNG5], 139016352 [GNG11], 139016003 [GNGT1]).
  GNAI2 group activates ADCY5.
  ADCY5 activates 3',5'-Cyclic AMP.
  3',5'-Cyclic AMP activates PRKACB/PRKACA.
  PRKACB/PRKACA activates CREB1 group (CREB1, ATF2, ATF4, CREB3L4, CREB3L3, CREB3L2, CREB3L1, CREB3, ATF6B, 139016446 [CREB5]) by phosphorylation.
  CREB1 group induces expression of NPY and BDNF.
  BDNF activates NTRK2.
  DRD1 activates GNAS/139013592 [GNAS].
  GNAS/139013592 [GNAS] activates ADCY5.
  Ethanol inhibits SLC29A1/SLC29A2/SLC29A3.
  Adenosine activates ADORA2A/ADORA2B.
  ADORA2A/ADORA2B activates GNAS/139013592 [GNAS].
  SOS2/SOS1 activates HRAS/KRAS/NRAS.
  HRAS/KRAS/NRAS activates BRAF/RAF1.
  BRAF/RAF1 activates MAP2K1 by phosphorylation.
  MAP2K1 activates MAPK1/MAPK3 by phosphorylation.
  MAPK1/MAPK3 indirectly induces expression of PDYN.
  CALM3 group (CALM3, CALML6, CALML5, CALM1, CALM2, 139001798 [CALM], 139006314 [CALM], 139009651 [CALM], 139016088 [CALM], 139016822 [CALM]) activates CAMKK1/CAMKK2 and HRAS/KRAS/NRAS.
  MAPK1/MAPK3 indirectly activates CREB1 group.
  CREB1 group induces expression of FOSB.
  CAMKK1/CAMKK2 activates CAMK4.
  CAMK4 activates CREB1 group by phosphorylation.
  PKIA inhibits PRKACB/PRKACA.
  PRKACB/PRKACA activates PPP1R1B and GRIN1 group by phosphorylation.
  PPP1R1B inhibits PPP1CC group (PPP1CC, PPP1CA, PPP1CB, 138998827 [PPP1C]).
  PPP1CC group inhibits GRIN1 group by dephosphorylation.

[Genes]
  TH (139018537): tyrosine 3-monooxygenase [K00501; EC 1.14.16.2]
  CAMKK1 (138994136): calcium/calmodulin-dependent protein kinase kinase 1 [K00908; EC 2.7.11.17]
  DDC (139016589): aromatic-L-amino-acid/L-tryptophan decarboxylase [K01593; EC 4.1.1.28, 4.1.1.105]
  CALM3 (138999455): (RefSeq) calmodulin-3 [K02183]
  CALML6 (139001589): (RefSeq) calmodulin-like protein 6 [K02183]
  139001798: calmodulin-1-like [K02183]
  CALML5 (139006303): (RefSeq) calmodulin-like protein 5 [K02183]
  139006314: calmodulin-like protein 3 [K02183]
  139009651: calmodulin-1 [K02183]
  CALM1 (139010478): (RefSeq) calmodulin-1 [K02183]
  139016088: calmodulin-1-like [K02183]
  139016822: calmodulin-1-like [K02183]
  CALM2 (139019879): (RefSeq) calmodulin-2 [K02183]
  HRAS (139018599): (RefSeq) GTPase HRas isoform X1 [K02833]
  SOS2 (139013792): son of sevenless [K03099]
  SOS1 (139019838): son of sevenless [K03099]
  DRD1 (139011576): dopamine receptor D1 [K04144]
  DRD2 (139018303): dopamine receptor D2 [K04145]
  ADORA2A (138997602): adenosine receptor A2a [K04266]
  ADORA2B (138994021): adenosine receptor A2b [K04267]
  PRKACB (139003501): protein kinase A [K04345; EC 2.7.11.11]
  PRKACA (139011016): protein kinase A [K04345; EC 2.7.11.11]
  GNG12 (139003457): guanine nucleotide-binding protein G(I)/G(S)/G(O) subunit gamma-12 [K04347]
  GNG14 (139011058): guanine nucleotide-binding protein G(I)/G(S)/G(O) subunit gamma-12 [K04347]
  BDNF (139017995): brain-derived neurotrophic factor [K04355]
  NTRK2 (139021150): neurotrophic tyrosine kinase receptor type 2 [K04360; EC 2.7.10.1]
  GRB2 (138994590): (RefSeq) growth factor receptor-bound protein 2 isoform X1 [K04364]
  BRAF (139016258): B-Raf proto-oncogene serine/threonine-protein kinase [K04365; EC 2.7.11.1]
  RAF1 (139022440): RAF proto-oncogene serine/threonine-protein kinase [K04366; EC 2.7.11.1]
  MAP2K1 (139013923): mitogen-activated protein kinase kinase 1 [K04368; EC 2.7.12.2]
  MAPK1 (138997965): mitogen-activated protein kinase 1/3 [K04371; EC 2.7.11.24]
  MAPK3 (139009286): mitogen-activated protein kinase 1/3 [K04371; EC 2.7.11.24]
  ATF4 (139007581): cyclic AMP-dependent transcription factor ATF-4 [K04374]
  ATF2 (139015220): cyclic AMP-dependent transcription factor ATF-2 [K04450]
  GNAO1 (138997148): guanine nucleotide-binding protein G(o) subunit alpha [K04534]
  GNB1 (139002767): guanine nucleotide-binding protein G(I)/G(S)/G(T) subunit beta-1 [K04536]
  GNB2 (139008914): guanine nucleotide-binding protein G(I)/G(S)/G(T) subunit beta-2 [K04537]
  GNB5 (139015202): guanine nucleotide-binding protein subunit beta-5 [K04539]
  GNG3 (139018654): guanine nucleotide-binding protein G(I)/G(S)/G(O) subunit gamma-3 [K04540]
  GNG4 (138999105): guanine nucleotide-binding protein G(I)/G(S)/G(O) subunit gamma-4 [K04541]
  139002173: guanine nucleotide-binding protein G(I)/G(S)/G(O) subunit gamma-5 [K04542]
  GNG7 (139010808): guanine nucleotide-binding protein G(I)/G(S)/G(O) subunit gamma-7 [K04543]
  GNG8 (138999800): guanine nucleotide-binding protein G(I)/G(S)/G(O) subunit gamma-8 [K04544]
  GNG10 (139020865): guanine nucleotide-binding protein G(I)/G(S)/G(O) subunit gamma-10 [K04545]
  139016352: guanine nucleotide-binding protein G(I)/G(S)/G(O) subunit gamma-11 [K04546]
  GNG13 (139009217): guanine nucleotide-binding protein G(I)/G(S)/G(O) subunit gamma-13 [K04547]
  139016003: guanine nucleotide-binding protein G(T) subunit gamma-T1 [K04548]
  GNGT2 (138994929): guanine nucleotide-binding protein G(I)/G(S)/G(O) subunit gamma-T2 [K04549]
  GNAI2 (138992480): guanine nucleotide-binding protein G(i) subunit alpha [K04630]
  GNAI3 (138996044): guanine nucleotide-binding protein G(i) subunit alpha [K04630]
  GNAI1 (139016472): guanine nucleotide-binding protein G(i) subunit alpha [K04630]
  GNAS (139013590): guanine nucleotide-binding protein G(s) subunit alpha [K04632]
  139013592: guanine nucleotide-binding protein G(s) subunit alpha [K04632]
  SLC6A3 (139008049): solute carrier family 6 (neurotransmitter transporter, dopamine) member 3 [K05036]
  GRIN1 (139020598): glutamate receptor ionotropic, NMDA 1 [K05208]
  GRIN2A (139009062): glutamate receptor ionotropic, NMDA 2A [K05209]
  GRIN2B (139007316): glutamate receptor ionotropic, NMDA 2B [K05210]
  GRIN2C (138994566): glutamate receptor ionotropic, NMDA 2C [K05211]
  GRIN2D (138999735): glutamate receptor ionotropic, NMDA 2D [K05212]
  GRIN3A (139020936): glutamate receptor ionotropic, NMDA 3A [K05213]
  GRIN3B (139009755): glutamate receptor ionotropic, NMDA 3B [K05214]
  NPY (139016988): neuropeptide Y [K05232]
  CAMK4 (139008801): calcium/calmodulin-dependent protein kinase IV [K05869; EC 2.7.11.17]
  CREB1 (139014962): cyclic AMP-responsive element-binding protein 1 [K05870]
  138992901: histone deacetylase 1/2 [K06067; EC 3.5.1.98]
  HDAC1 (139003125): histone deacetylase 1/2 [K06067; EC 3.5.1.98]
  HDAC2 (139012242): histone deacetylase 1/2 [K06067; EC 3.5.1.98]
  PPP1CC (138997569): serine/threonine-protein phosphatase PP1 catalytic subunit [K06269; EC 3.1.3.16]
  138998827: serine/threonine-protein phosphatase PP1 catalytic subunit [K06269; EC 3.1.3.16]
  PPP1CA (139018810): serine/threonine-protein phosphatase PP1 catalytic subunit [K06269; EC 3.1.3.16]
  PPP1CB (139019788): serine/threonine-protein phosphatase PP1 catalytic subunit [K06269; EC 3.1.3.16]
  SHC1 (138995395): SHC-transforming protein 1 [K06279]
  CAMKK2 (138997976): calcium/calmodulin-dependent protein kinase kinase 2 [K07359; EC 2.7.11.17]
  KRAS (139007267): (RefSeq) GTPase KRas isoform X1 [K07827]
  NRAS (138995405): (RefSeq) GTPase NRas [K07828]
  ADCY5 (139003913): adenylate cyclase 5 [K08045; EC 4.6.1.1]
  SLC18A1 (139009953): MFS transporter, DHA1 family, solute carrier family 18 (vesicular amine transporter), member A1/2 [K08155]
  SLC18A2 (139021701): MFS transporter, DHA1 family, solute carrier family 18 (vesicular amine transporter), member A1/2 [K08155]
  FOSB (138999435): protein FosB [K09029]
  139016446: cyclic AMP-responsive element-binding protein 5 [K09047]
  CREB3L4 (138995702): cyclic AMP-responsive element-binding protein 3 [K09048]
  CREB3L3 (139010842): cyclic AMP-responsive element-binding protein 3 [K09048]
  CREB3L2 (139016231): cyclic AMP-responsive element-binding protein 3 [K09048]
  CREB3L1 (139018904): cyclic AMP-responsive element-binding protein 3 [K09048]
  CREB3 (139021062): cyclic AMP-responsive element-binding protein 3 [K09048]
  ATF6B (139012673): cyclic AMP-dependent transcription factor ATF-6 beta [K09049]
  138995490: histone H2A type 2-A [K11251]
  138995455: histone H2B type 2-E [K11252]
  138995514: histone H2B type 1-A-like [K11252]
  138995721: histone H2B type 1-C/E/F/G/I [K11252]
  138995722: histone H2B type 1-C/E/F/G/I-like [K11252]
  138996425: histone H2B type 1-C/E/F/G/I [K11252]
  138996429: histone H2B type 1-C/E/F/G/I [K11252]
  H2BC3 (138996430): histone H2B type 1-B [K11252]
  139008441: histone H2B subacrosomal variant-like [K11252]
  138995555: histone H3.1 [K11253]
  138995625: histone H3.1 [K11253]
  138995855: histone H3 [K11253]
  138996410: histone H3.1 [K11253]
  H3C2 (138996411): histone H3.1 [K11253]
  138996412: histone H3.1 [K11253]
  138997810: histone H3.3A [K11253]
  138999600: histone H3.3A-like [K11253]
  138996317: histone H4 [K11254]
  138996435: histone H4 [K11254]
  HDAC3 (139010383): histone deacetylase 3 [K11404; EC 3.5.1.98]
  HDAC8 (139013756): histone deacetylase 8 [K11405; EC 3.5.1.98]
  HDAC5 (138994930): histone deacetylase 4/5 [K11406; EC 3.5.1.98]
  HDAC4 (139015152): histone deacetylase 4/5 [K11406; EC 3.5.1.98]
  HDAC7 (139007192): histone deacetylase 7 [K11408; EC 3.5.1.98]
  HDAC9 (139016395): histone deacetylase 9 [K11409; EC 3.5.1.98]
  HDAC11 (139003707): histone deacetylase 11 [K11418; EC 3.5.1.98]
  SLC29A1 (139012476): solute carrier family 29 (equilibrative nucleoside transporter), member 1/2/3 [K15014]
  SLC29A2 (139018783): solute carrier family 29 (equilibrative nucleoside transporter), member 1/2/3 [K15014]
  SLC29A3 (139021539): solute carrier family 29 (equilibrative nucleoside transporter), member 1/2/3 [K15014]
  PPP1R1B (138994357): protein phosphatase 1 regulatory subunit 1B [K15494]
  PDYN (139014500): proenkephalin B (prodynorphin) [K15840]
  PKIA (138992917): cAMP-dependent protein kinase inhibitor alpha [K15985]
  SHC2 (139010728): SHC-transforming protein 2 [K17447]
  SHC3 (138998810): SHC-transforming protein 3 [K17448]
  SHC4 (139015564): SHC-transforming protein 4 [K17449]
  HDAC10 (139005828): histone deacetylase 10 [K18671; EC 3.5.1.98]
